Tetrahydrobiopterin biosynthesis in Oppiella nova

Class: Cofactor biosynthesis. Proteins placed by automatic annotation (unreviewed entries).

Other members. Genes: ONB1V03_LOCUS1209 (A0A7R9LAJ5)
